Organism: Anaerotruncus colihominis VE303-02, genome GCF_023008305.1 (Clostridia); 1 of 9 orthologous groups of one pathway present.

- LpxD, UDP-3-O-[3-hydroxymyristoyl] glucosamine N-acyltransferase (COG1044; EC 2.3.1.191): K5I23_RS16310 (WP_246959635.1, 251 aa)
  a UDP-3-O-[(3R)-3-hydroxyacyl]-alpha-D-glucosamine + a (3R)-hydroxyacyl-[ACP] = a UDP-2-N,3-O-bis[(3R)-3-hydroxyacyl]-alpha-D-glucosamine + holo-[ACP] + H(+)
Not found in this genome: LpxA (COG1043), LpxC (COG0774), LpxB (COG0763), LpxK (COG1663), KdsA (COG2877), KdsB (COG1212), KdtA (COG1519), LpxP (COG1560)

Pathway or system: Lipid A biosynthesis.
